Ubiquinone biosynthesis in Agathobacter rectalis ATCC 33656

Genome GCF_000020605.1 (Clostridia); 2 of 9 orthologous groups present.

- AarF, Probable protein kinase of UbiI (COG0661): EUBREC_RS02975 (WP_012741571.1, 519 aa)
- UbiG, 2-polyprenyl-6-hydroxyphenol methylase (COG2227; EC 2.1.1.222): EUBREC_RS15365 (WP_012744175.1, 198 aa)
Not found in this genome: UbiC (COG3161), UbiA (COG0382), UbiD (COG0043), UbiX (COG0163), UbiH (COG0654), COQ7 (COG2941), COQ4 (COG5031)
